EMBL GEMs Paenibacillus pabuli NBRC 13638: Membrane Lipid Metabolism
Organism: Paenibacillus pabuli NBRC 13638
29 reactions and 20 genes.
The model file names no subsystems; reactions are grouped by the subsystem or pathway that their identifiers have in BiGG, VMH, KEGG or MetaCyc, so a group may be only a fragment of its pathway.

- Acetyl-CoA + ATP + Bicarbonate => ADP + H+ + Malonyl-CoA + Phosphate in the cytosol. Acetyl-CoA carboxylase (EC 6.4.1.2), encoded by WP_062324363.1 and WP_062324438.1 and WP_062327474.1 and WP_062329584.1 and WP_062329586.1.
- Acyl carrier protein + Malonyl-CoA <=> CoA + Malonyl-[acyl-carrier protein] in the cytosol. Malonyl-CoA-ACP transacylase (EC 2.3.1.86), encoded by WP_062324695.1 or WP_062328306.1 or (WP_024630176.1 and WP_062324695.1) or (WP_024630176.1 and WP_062329537.1).
- Acetyl-ACP + H+ + Malonyl-[acyl-carrier protein] => Acyl carrier protein + Acetoacetyl-ACP + CO2 in the cytosol. Beta-ketoacyl-ACP synthase (EC 2.3.1.86), encoded by WP_024630177.1 or WP_062319975.1 or WP_062320291.1 or WP_062322268.1 or (WP_024630177.1 and WP_062322268.1).
- Acyl carrier protein + Acetyl-CoA <=> Acetyl-ACP + CoA in the cytosol. Acetyl-CoA ACP transacylase (EC 2.3.1.86), encoded by WP_024630177.1 or WP_062320291.1 or WP_062322268.1 or (WP_024630176.1 and WP_062319975.1) or (WP_024630176.1 and WP_062320291.1).
- Acetyl-CoA + H+ + Malonyl-[acyl-carrier protein] => Acetoacetyl-ACP + CO2 + CoA in the cytosol. Beta-ketoacyl-ACP synthase (2) (EC 2.3.1.180), encoded by WP_024630177.1 or WP_062319975.1 or WP_062320291.1 or WP_062322268.1 or (WP_024630177.1 and WP_062322268.1).
- Dodecanoyl-ACP (n-C12:0ACP) + 2 H+ + Malonyl-[acyl-carrier protein] + NADPH => (R)-3-Hydroxytetradecanoyl-[acyl-carrier protein] + Acyl carrier protein + CO2 + NADP+ in the cytosol. 3-hydroxy-myristoyl-ACP synthesis, encoded by (WP_024630177.1 and WP_062321264.1) or (WP_024630177.1 and WP_062319712.1 and WP_062322268.1) or (WP_024630177.1 and WP_062321831.1 and WP_062322268.1) or (WP_024630177.1 and WP_062322268.1 and WP_062322952.1).
- H+ + Malonyl-[acyl-carrier protein] => Acetyl-ACP + CO2 in the cytosol. Malonyl-ACP decarboxylase (EC 4.1.1.87), encoded by WP_024630177.1 or WP_062320291.1 or WP_062322268.1.
- Butanoyl-CoA + FAD <=> Crotonoyl-CoA + FADH2 in the cytosol. Acyl-CoA dehydrogenase (butanoyl-CoA) (EC 1.3.99.3), encoded by WP_062322666.1.
- FAD + Hexanoyl-CoA (n-C6:0CoA) <=> FADH2 + Trans-Hex-2-enoyl-CoA in the cytosol. Acyl-CoA dehydrogenase (hexanoyl-CoA) (EC 1.3.99.3), encoded by WP_062322666.1.
- FAD + Stearoyl-CoA (n-C18:0CoA) <=> FADH2 + Trans-Octadec-2-enoyl-CoA in the cytosol. Acyl-CoA dehydrogenase (octadecanoyl-CoA), no gene assigned.
- Octadecenoyl-CoA (n-C18:1CoA) <=> Trans-Octadec-2-enoyl-CoA in the cytosol. 3-cis-2-trans-enoyl-CoA isomerase (EC 5.3.3.8), encoded by WP_062322356.1.
- Tetradecenoyl-CoA (n-C14:1CoA) <=> Trans-Tetradec-2-enoyl-CoA in the cytosol. 3-cis-2-trans-enoyl-CoA isomerase (EC 5.3.3.8), encoded by WP_062322356.1.
- Hexadecenoyl-CoA (n-C16:1CoA) <=> Trans-Hexadec-2-enoyl-CoA in the cytosol. 3-cis-2-trans-enoyl-CoA isomerase (EC 5.3.3.8), encoded by WP_062322356.1.
- Acetoacetyl-CoA + H+ + NADH <=> (S)-3-Hydroxybutanoyl-CoA + NAD+ in the cytosol. 3-hydroxyacyl-CoA dehydrogenase (acetoacetyl-CoA) (EC 1.1.1.35), encoded by WP_062327516.1.
- (S)-3-Hydroxybutanoyl-CoA + NAD+ => Acetoacetyl-CoA + H+ + NADH in the cytosol. 3-hydroxyacyl-CoA dehydrogenase (acetoacetyl-CoA) (EC 1.1.1.35), encoded by WP_062322356.1.
- 3-Oxohexanoyl-CoA + H+ + NADH <=> (S)-3-Hydroxyhexanoyl-CoA + NAD+ in the cytosol. 3-hydroxyacyl-CoA dehydrogenase (3-oxohexanoyl-CoA) (EC 1.1.1.35), encoded by WP_062327516.1.
- (S)-3-Hydroxyhexanoyl-CoA + NAD+ => 3-Oxohexanoyl-CoA + H+ + NADH in the cytosol. 3-hydroxyacyl-CoA dehydrogenase (3-oxohexanoyl-CoA) (EC 1.1.1.35), encoded by WP_062322356.1.
- 3-Oxooctanoyl-CoA + H+ + NADH <=> (S)-3-Hydroxyoctanoyl-CoA + NAD+ in the cytosol. 3-hydroxyacyl-CoA dehydrogenase (3-oxooctanoyl-CoA) (EC 1.1.1.35), encoded by WP_062327516.1.
- (S)-3-Hydroxyoctanoyl-CoA + NAD+ => 3-Oxooctanoyl-CoA + H+ + NADH in the cytosol. 3-hydroxyacyl-CoA dehydrogenase (3-oxooctanoyl-CoA) (EC 1.1.1.35), encoded by WP_062322356.1.
- 3-Oxodecanoyl-CoA + H+ + NADH <=> (S)-3-Hydroxydecanoyl-CoA + NAD+ in the cytosol. 3-hydroxyacyl-CoA dehydrogenase (3-oxodecanoyl-CoA) (EC 1.1.1.35), encoded by WP_062327516.1.
- (S)-3-Hydroxydecanoyl-CoA + NAD+ => 3-Oxodecanoyl-CoA + H+ + NADH in the cytosol. 3-hydroxyacyl-CoA dehydrogenase (3-oxodecanoyl-CoA) (EC 1.1.1.35), encoded by WP_062322356.1.
- 3-Oxododecanoyl-CoA + H+ + NADH <=> (S)-3-Hydroxydodecanoyl-CoA + NAD+ in the cytosol. 3-hydroxyacyl-CoA dehydrogenase (3-oxododecanoyl-CoA) (EC 1.1.1.35), encoded by WP_062327516.1.
- (S)-3-Hydroxydodecanoyl-CoA + NAD+ => 3-Oxododecanoyl-CoA + H+ + NADH in the cytosol. 3-hydroxyacyl-CoA dehydrogenase (3-oxododecanoyl-CoA) (EC 1.1.1.35), encoded by WP_062322356.1.
- 3-Oxotetradecanoyl-CoA + H+ + NADH <=> (S)-3-Hydroxytetradecanoyl-CoA + NAD+ in the cytosol. 3-hydroxyacyl-CoA dehydrogenase (3-oxotetradecanoyl-CoA) (EC 1.1.1.35), encoded by WP_062327516.1.
- (S)-3-Hydroxytetradecanoyl-CoA + NAD+ => 3-Oxotetradecanoyl-CoA + H+ + NADH in the cytosol. 3-hydroxyacyl-CoA dehydrogenase (3-oxotetradecanoyl-CoA) (EC 1.1.1.35), encoded by WP_062322356.1.
- 3-Oxohexadecanoyl-CoA + H+ + NADH <=> (S)-3-Hydroxyhexadecanoyl-CoA + NAD+ in the cytosol. 3-hydroxyacyl-CoA dehydrogenase (3-oxohexadecanoyl-CoA) (EC 1.1.1.35), encoded by WP_062327516.1.
- (S)-3-Hydroxyhexadecanoyl-CoA + NAD+ => 3-Oxohexadecanoyl-CoA + H+ + NADH in the cytosol. 3-hydroxyacyl-CoA dehydrogenase (3-oxohexadecanoyl-CoA) (EC 1.1.1.35), encoded by WP_062322356.1.
- 3-Oxooctadecanoyl-CoA + H+ + NADH <=> (S)-3-Hydroxyoctadecanoyl-CoA + NAD+ in the cytosol. 3-hydroxyacyl-CoA dehydrogenase (3-oxooctadecanoyl-CoA), peroxisomal (EC 1.1.1.35), encoded by WP_062327516.1.
- (S)-3-Hydroxyoctadecanoyl-CoA + NAD+ => 3-Oxooctadecanoyl-CoA + H+ + NADH in the cytosol. 3-hydroxyacyl-CoA dehydrogenase (3-oxooctadecanoyl-CoA) (EC 1.1.1.35), encoded by WP_062322356.1.

Genes: WP_062324363.1, WP_062324438.1, WP_062327474.1, WP_062329584.1, WP_062329586.1, WP_062322666.1, WP_024630177.1, WP_062320291.1, WP_062322268.1, WP_024630176.1, WP_062319975.1, WP_062322356.1, WP_062327516.1, WP_062321264.1, WP_062319712.1, WP_062321831.1, WP_062322952.1, WP_062324695.1, WP_062328306.1, WP_062329537.1